Pyruvate metabolism - Parabacteroides distasonis
KEGG pathway pdi00620
Organism: Parabacteroides distasonis (Prokaryotes > Bacteria > Bacteroidota > Parabacteroides)
Derived from the reference map by orthology, which does not show that the pathway is active here.
Class: Metabolism > Carbohydrate metabolism

Phosphate acetyltransferase-acetate kinase pathway, acetyl-CoA => acetate (module M00579, complete in this genome):
Step 1: Acetyl-CoA <=> Acetyl phosphate. Acetyl-CoA + Orthophosphate <=> CoA + Acetyl phosphate (R00230, EC 2.3.1.8). Catalysed by phosphate acetyltransferase: BDI_3369.
Step 2: Acetyl phosphate <=> Acetate. ATP + Acetate <=> ADP + Acetyl phosphate (R00315, EC 2.7.2.1). Catalysed by acetate kinase: BDI_3370.

CAM (Crassulacean acid metabolism), light (module M00169, complete in this genome):
Step 1: (S)-Malate <=> Pyruvate + CO2. (S)-Malate + NADP+ <=> Pyruvate + CO2 + NADPH + H+ (R00216, EC 1.1.1.40). Catalysed by malate dehydrogenase (oxaloacetate-decarboxylating)(NADP+): BDI_1733.
Step 2: Pyruvate <=> Phosphoenolpyruvate. ATP + Pyruvate + Orthophosphate <=> AMP + Phosphoenolpyruvate + Diphosphate (R00206, EC 2.7.9.1). Catalysed by pyruvate, orthophosphate dikinase: BDI_1031.

Further reactions:
  Pyruvate <=> Acetyl-CoA. 2 Reduced ferredoxin + Acetyl-CoA + CO2 + 2 H+ <=> 2 Oxidized ferredoxin + Pyruvate + CoA (R01196, EC 1.2.7.11). Catalysed by 2-oxoglutarate/2-oxoacid ferredoxin oxidoreductase subunit alpha: BDI_1391, BDI_2807; 2-oxoglutarate/2-oxoacid ferredoxin oxidoreductase subunit beta: BDI_1392, BDI_2806.
  Enzyme N6-(dihydrolipoyl)lysine <=> Enzyme N6-(lipoyl)lysine. Enzyme N6-(dihydrolipoyl)lysine + NAD+ <=> Enzyme N6-(lipoyl)lysine + NADH + H+ (R07618, EC 1.8.1.4). Catalysed by dihydrolipoyl dehydrogenase: BDI_3052, BDI_0690.
  Oxaloacetate <=> (S)-Malate. (S)-Malate + NAD+ <=> Oxaloacetate + NADH + H+ (R00342, EC 1.1.1.37). Catalysed by malate dehydrogenase: BDI_0711, BDI_0389.
  Phosphoenolpyruvate => Pyruvate. ATP + Pyruvate <=> ADP + Phosphoenolpyruvate (R00200, EC 2.7.1.40). Catalysed by pyruvate kinase: BDI_3302.
  Acetyl-CoA + Formate <=> Pyruvate. Acetyl-CoA + Formate <=> CoA + Pyruvate (R00212, EC 2.3.1.54). Catalysed by formate C-acetyltransferase: BDI_3392.
  Acetate <=> Acetyl adenylate. ATP + Acetate <=> Diphosphate + Acetyl adenylate (R00316, EC 6.2.1.1). Catalysed by acetyl-CoA synthetase: BDI_2255.
  Acetyl adenylate <=> Acetyl-CoA. Acetyl adenylate + CoA <=> AMP + Acetyl-CoA (R00236, EC 6.2.1.1). Catalysed by acetyl-CoA synthetase: BDI_2255.
  Pyruvate => Oxaloacetate. ATP + Pyruvate + HCO3- <=> ADP + Orthophosphate + Oxaloacetate (R00344, EC 6.4.1.1). Catalysed by pyruvate carboxylase subunit B: BDI_2683.
  Pyruvate => Acetate. Pyruvate + Ubiquinone + H2O <=> Acetate + Ubiquinol + CO2 (R03145, EC 1.2.5.1). Catalysed by pyruvate dehydrogenase (quinone): BDI_0987.
  Acetyl-CoA => Malonyl-CoA. ATP + Acetyl-CoA + HCO3- <=> ADP + Orthophosphate + Malonyl-CoA (R00742, EC 6.4.1.2). Catalysed by acetyl-CoA carboxylase, biotin carboxylase subunit: BDI_0076.
  Acetyl-CoA => alpha-Isopropylmalate. alpha-Isopropylmalate + CoA <=> Acetyl-CoA + 3-Methyl-2-oxobutanoic acid + H2O (R01213, EC 2.3.3.13). Catalysed by 2-isopropylmalate synthase: BDI_2064.
  (R)-Lactate => Pyruvate. (R)-Lactate + Acceptor <=> Pyruvate + Reduced acceptor (R00297, EC 1.1.99.6). Catalysed by D-lactate dehydrogenase: BDI_3420.
  (R)-Lactate <=> Pyruvate. (R)-Lactate + NAD+ <=> Pyruvate + NADH + H+ (R00704, EC 1.1.1.28). Catalysed by D-lactate dehydrogenase: BDI_1057.
  Oxaloacetate <=> Phosphoenolpyruvate. ATP + Oxaloacetate <=> ADP + Phosphoenolpyruvate + CO2 (R00341, EC 4.1.1.49). Catalysed by phosphoenolpyruvate carboxykinase (ATP): BDI_2805.
  Phosphoenolpyruvate => Pyruvate. Nucleoside triphosphate + Pyruvate <=> NDP + Phosphoenolpyruvate (R02320, EC 2.7.1.40). Catalysed by pyruvate kinase: BDI_3302.
  Oxaloacetate => Pyruvate. Oxaloacetate + 2 Sodium cation <=> Pyruvate + CO2 + 2 Sodium cation (R12212, EC 7.2.4.2). Catalysed by oxaloacetate decarboxylase (Na+ extruding) subunit alpha: BDI_1670; oxaloacetate decarboxylase (Na+ extruding) subunit gamma: BDI_2682; carboxybiotin decarboxylase: BDI_2684, BDI_0160.
  (S)-Malate <=> Fumarate. (S)-Malate <=> Fumarate + H2O (R01082, EC 4.2.1.2). Catalysed by fumarate hydratase, class I: BDI_2765; fumarate hydratase, class II: BDI_1650.
  (R)-S-Lactoylglutathione => (R)-Lactate. (R)-S-Lactoylglutathione + H2O <=> Glutathione + (R)-Lactate (R01736, EC 3.1.2.6). Catalysed by hydroxyacylglutathione hydrolase: BDI_0468, BDI_2955.
  Methylglyoxal => Pyruvate. Methylglyoxal + NAD+ + H2O <=> Pyruvate + NADH + H+ (R00203, EC 1.2.1.22). Catalysed by lactaldehyde dehydrogenase / glycolaldehyde dehydrogenase: BDI_2087.
  (S)-Lactaldehyde => (S)-Lactate. (S)-Lactaldehyde + NAD+ + H2O <=> (S)-Lactate + NADH + H+ (R01446, EC 1.2.1.22). Catalysed by lactaldehyde dehydrogenase / glycolaldehyde dehydrogenase: BDI_2087.
  (R)-S-Lactoylglutathione <=> Methylglyoxal. (R)-S-Lactoylglutathione <=> Glutathione + Methylglyoxal (R02530, EC 4.4.1.5). Catalysed by lactoylglutathione lyase: BDI_3588.

Compounds on the reference map, across all species:
Pyruvate; Acetyl-CoA; Acetate; Oxaloacetate; Succinate; Formate; Thiamin diphosphate; Phosphoenolpyruvate; Malonyl-CoA; Acetaldehyde; Fumarate; (S)-Malate; (S)-Lactate; Acetyl phosphate; (R)-Lactate; Acetoacetyl-CoA; (S)-Lactaldehyde; Ethanol; Methylglyoxal; (R)-Lactaldehyde; (R)-2-Hydroxybutane-1,2,4-tricarboxylate; (R)-2-Ethylmalate; alpha-Isopropylmalate; Acetylenedicarboxylate; (R)-S-Lactoylglutathione; 2-Hydroxyethylenedicarboxylate; 2-(alpha-Hydroxyethyl)thiamine diphosphate; Acetyl adenylate; 2-Propylmalate; Enzyme N6-(lipoyl)lysine; Enzyme N6-(dihydrolipoyl)lysine; [Dihydrolipoyllysine-residue acetyltransferase] S-acetyldihydrolipoyllysine

Modules complete in this genome:
  Phosphate acetyltransferase-acetate kinase pathway, acetyl-CoA => acetate (M00579)
  CAM (Crassulacean acid metabolism), light (M00169)

Related pathways:
  Glycolysis / Gluconeogenesis; Citrate cycle (TCA cycle); Fatty acid biosynthesis; Alanine, aspartate and glutamate metabolism; Glycine, serine and threonine metabolism; Valine, leucine and isoleucine biosynthesis; Lysine biosynthesis; Glyoxylate and dicarboxylate metabolism; Propanoate metabolism; Butanoate metabolism; Nicotinate and nicotinamide metabolism
